luteolinidin 5-O-glucoside biosynthesis

Organism: Oryza nivara
Source: OnivaraCyc enzyme list, placed on PMN pathways by enzyme name (computationally predicted pathway/genome database)

Identifier: PWY-7252
Pathway class: Anthocyanin Biosynthesis
Linked pathways: (2S)-eriodictyol -> luteolin biosynthesis
Expected taxonomic range: Viridiplantae
Expected taxonomic range: Viridiplantae
References: PMID 11402179, 15944692, 16832053, 12667486, 20458497

Summary (from the reference record of this pathway):
Anthocyanins can be divided in two groups, the common 3-hydroxyanthocyanins which bear a hydroxyl group at the 3-position of the C-ring and the rare 3-deoxyanthocyanidins which are lacking this hydroxyl group. 3-Deoxyanthocyanidins are found mostly in mosses and ferns and have been reported in higher plants especially in the New World angiosperm families Gesneriaceae and Bignoniaceae and some members of the Poaceae such as maize, sorghum and sugarcane. In the highly developed Gesneriaceae species the 3-deoxyanthocyanidins are mostly involved in providing orange-red to scarlet flower colors which have been discussed as attractants for bird pollinators. In addition, they are known to be induced as phytoalexins in response to pathogenic attacks in apple and sorghum [PMID 12667486]. The occurrence of the 3-deoxyanthocyanidins apigeninidin and luteolinidin (this pathway) has been reported from petals of Sinningia cardinalis and silk tissue of maize. Both 3-deoxyanthocyanidins are precursors to the corresponding 5-O-glucosides, i.e. apigeninidin 5-O-glucoside (see apigeninidin 5-O-glucoside biosynthesis) and luteolinidin 5-O-glucoside (this pathway) and the polymerized phlobaphenes in maize [PMID 11402179]. The first committed step of the pathway is the reduction of the respective flavanones forming flavan 4-ols. The structures of the flavan 4-ols have been questioned and a retrodihydrochalcone structure (2,4,4',6-tetrahydroxydihydrochalcone) proposed instead. However, further research is needed to address this question in more detail. Eriodictyol is the flavanone that starts the luteolinidin 5-O-glucoside biosynthesis. The flavanone 4-reductase catalyzing this reaction has been purified and characterized from Sinningia and maize. It could be demonstrated that the enzyme had a dual activity as it also accepted dihydroflavonols, hence acted as dihydroflavonol 4-reductase (DFR)/flavanone 4-reductase (FNR). The formation of 3-deoxyanthocyanins is influenced by the activity of the flavonoid 3-hydroxylase (F3H), an enzyme involved in the formation of 3-hydroxyanthocyanins, which also competes for the available flavanones. Is the F3H inhibited, e.g in prohexadione-calcium treated Malus [PMID 12667486] or naturally absent or suppressed in certain genotypes the flavanone 4-reductase directs the substrate flow towards the 3-deoxyanthocyanin biosynthesis as no flavan-3,4-diols are available for the dihydroflavonol 4-reductase to act on. The specific anthocyanidin synthase activity which converts the flavanones (here luteoforol) to the 3-deoxyanthocyanidins, i.e. luteolinidin has been shown to be expressed in petals of Sinningia but has not yet been purified and characterized. The final step in the pathway is the formation of the 5-O-glucosides which is catalyzed by the 3-deoxyanthocyanin 5-Oglucosyltransferase. This enzyme has been identified and biochemically characterized in petals of Sinningia cardinalis and shown to be very specific for the 3-deoxyanthocyanidins luteolinidin (this pathway) and apigeninidin because it did not accept any other flavonoid substrates (flavonols, flavones, flavanones, 3-hydroxyanthocyanidins) [PMID 20458497]. It has been classified as an UGT88 enzyme, a phylogenetic clade which involves anthocyanidin 5,3-O-glycosyltransferase (see rose anthocyanin biosynthesis I (via cyanidin 5-O-β-D-glucoside)) [PMID 15944692] and chalcone 4'-O-glucosyltransferase (see aurone biosynthesis) [PMID 16832053].

Steps:
1. (2S)-eriodictyol + NADPH + 2 H+ => luteoforol + NADP+ (EC 1.1.1.234; RXN-14422)
   no enzyme is linked to this step in the database
2. luteoforol + dioxygen + 2-oxoglutarate + H+ => luteolinidin + succinate + CO2 + 2 H2O (EC 1.14.20.-; RXN-14423)
   no enzyme is linked to this step in the database
3. UDP-α-D-glucose + luteolinidin => luteolinidin 5-O-glucoside + UDP + 2 H+ (EC 2.4.1.-; RXN-14424)
   enzyme: luteolinidin 5-O-glucosyltransferase, encoded by ONIVA06G16620, ONIVA01G34290, ONIVA01G34330, ONIVA01G34350, ONIVA01G34400, ONIVA01G31580, ONIVA05G24100, ONIVA05G24120, ONIVA05G24130, ONIVA05G24140, ONIVA10G03500, ONIVA09G14940, ONIVA09G14950, ONIVA08G22070, ONIVA08G22090, ONIVA08G22100, ONIVA08G22120, ONIVA03G42350, ONIVA07G13980, ONIVA07G14000, ONIVA07G14020, ONIVA01G43520

Genes (22): ONIVA06G16620, ONIVA01G34290, ONIVA01G34330, ONIVA01G34350, ONIVA01G34400, ONIVA01G31580, ONIVA05G24100, ONIVA05G24120, ONIVA05G24130, ONIVA05G24140, ONIVA10G03500, ONIVA09G14940, ONIVA09G14950, ONIVA08G22070, ONIVA08G22090, ONIVA08G22100, ONIVA08G22120, ONIVA03G42350, ONIVA07G13980, ONIVA07G14000, ONIVA07G14020, ONIVA01G43520
